MapMan bin: Solute transport > carrier-mediated transport > APC superfamily > APC family > gamma-aminobutyric acid transporter (GABP)
Species: Quercus lobata
Database: MapMan bin assignment (PLAZA 5.0)
Identifier: 24.2.3.5.3
Parent bin: Solute transport > carrier-mediated transport > APC superfamily > APC family

Genes assigned to this bin (6):
LOC115960773, LOC115960950, LOC115965374, QL01p003390, QL01p003414, QL09p032686
